EMBL GEMs Mycobacterium heidelbergense DSM 44471: Cysteine Metabolism
Organism: Mycobacterium heidelbergense DSM 44471
7 reactions and 15 genes.
The model file names no subsystems; reactions are grouped by the subsystem or pathway that their identifiers have in BiGG, VMH, KEGG or MetaCyc, so a group may be only a fragment of its pathway.

1. Alanyl aminopeptidase (cys-gly) (AMPTASECG), EC 3.4.13.18
   Cys-Gly + H2O => L-Cysteine + Glycine  (cytosol)
   Genes: WP_083072015.1 or WP_083077399.1

2. Sulfate adenyltransferase (SADT2), EC 2.7.7.4
   ATP + GTP + H2O + Sulfate => Adenosine 5'-phosphosulfate + GDP + Phosphate + Diphosphate  (cytosol)
   Genes: WP_083073965.1 or (WP_083073509.1 and WP_083073510.1)

3. Adenylyl-sulfate kinase (ADSK), EC 2.7.1.25
   Adenosine 5'-phosphosulfate + ATP => ADP + H+ + 3'-Phosphoadenylyl sulfate  (cytosol)
   Genes: WP_083073357.1 or (WP_083073509.1 and WP_083073510.1)

4. Phosphoadenylyl-sulfate reductase (thioredoxin) (PAPSR), EC 1.8.4.8
   3'-Phosphoadenylyl sulfate + Reduced thioredoxin => 2 H+ + Adenosine 3',5'-bisphosphate + Sulfite + Oxidized thioredoxin  (cytosol)
   Genes: WP_083072076.1 or WP_083075234.1 or WP_083075759.1

5. 3',5'-bisphosphate nucleotidase (BPNT), EC 3.1.3.7
   H2O + Adenosine 3',5'-bisphosphate => AMP + Phosphate  (cytosol)
   Genes: WP_083072410.1 or WP_083073356.1

6. Serine O-acetyltransferase (SERAT), EC 2.3.1.30
   Acetyl-CoA + L-Serine <=> O-Acetyl-L-serine + Coenzyme A  (cytosol)
   Genes: WP_083076229.1

7. Cysteine synthase (CYSS), EC 2.5.1.65
   O-Acetyl-L-serine + Hydrogen sulfide => Acetate + L-Cysteine + H+  (cytosol)
   Genes: WP_083073463.1 or WP_083076231.1 or WP_083077199.1

Genes: WP_083073357.1, WP_083073509.1, WP_083073510.1, WP_083072015.1, WP_083077399.1, WP_083072410.1, WP_083073356.1, WP_083073463.1, WP_083076231.1, WP_083077199.1, WP_083072076.1, WP_083075234.1, WP_083075759.1, WP_083073965.1, WP_083076229.1